Organism: Nicotiana attenuata

Inferred computationally, by protein orthology, from the curated rice pathway; names of forms and residue numbers follow that pathway's proteins.

Steps (the source gives no order; links and order are inferred where one step's product is used by another):

Step 1: Expression of PhyB under long day photoperiod
Outputs: Homologues of PfrB
Location: nucleoplasm
Positive regulators: Long day Photoperiod
Where:
  Homologues of PfrB = any of PHYB_0, PHYB_1
Followed by: step 2, step 4

Step 2: Expression of Hd1 under long day photoperiod
Outputs: COL2
Location: nucleoplasm
Inhibited by: Homologues of PfrB | HDR1:OSK4 | Hd1:Ghd7
Where:
  HDR1:OSK4 = complex of Ghost homologue of HDR1, Homologues of OSK4
  Homologues of OSK4 = any of KIN10_2, KIN10_3, KIN10_0, KIN10_1
  Hd1:Ghd7 = complex of Ghost homologue of Ghd7, COL2
Followed by: step 3

Step 3: Formation of OsHAPL1:DTH8:Hd1 regulatory complex
Inputs: NFYB3_0 + COL2 + LOC109226927
Outputs: OsHAPL1:DTH8:Hd1
Location: nucleoplasm
Where:
  OsHAPL1:DTH8:Hd1 = complex of NFYB3_0, COL2, LOC109226927

Step 4: Expression of COL13
Outputs: COL13
Location: nucleoplasm
Positive regulators: Homologues of PfrB

Step 5: Formation of EMF2B and VIL2 complex
Inputs: Homologues of EMF2B + VIL1
Outputs: EMF2B:VIL2
Location: nucleoplasm
Where:
  Homologues of EMF2B = any of EMF2_2, EMF2_0
  EMF2B:VIL2 = complex of Homologues of EMF2B, VIL1

Genes (13): COL13, COL2, EMF2_0, EMF2_2, KIN10_0, KIN10_1, KIN10_2, KIN10_3, LOC109226927, NFYB3_0, PHYB_0, PHYB_1, VIL1

Pathway: Long day regulated expression of florigens
Plant Reactome R-NAT-8934036; GO: inflorescence development (GO:0010229)

Part of: Inflorescence development